Organism: Rattus norvegicus
EC: 2.4.2.1
Copies in the complex: 3

Reactions catalysed
Guanosine + Phosphate <=> Guanine + Ribose 1-phosphate
Deoxyguanosine + Phosphate <=> Guanine + Deoxyribose 1-phosphate
Xanthosine + Phosphate <=> Xanthine + Ribose 1-phosphate
Inosine + Phosphate <=> Hypoxanthine + Ribose 1-phosphate
Deoxyinosine + Phosphate <=> Hypoxanthine + Deoxyribose 1-phosphate
Adenosine + Phosphate <=> Adenine + Ribose 1-phosphate
Deoxyadenosine + Phosphate <=> Adenine + Deoxyribose 1-phosphate
Niacinamide + Ribose-1-arsenate => Nicotinamide riboside + Phosphoric acid
Nicotinate D-ribonucleoside + Phosphoric acid => Nicotinic acid + Ribose 1-phosphate + Hydrogen Ion

Function
The purine nucleoside phosphorylases catalyze the phosphorolytic breakdown of the N-glycosidic bond in the beta-(deoxy)ribonucleoside molecules, with the formation of the corresponding free purine bases and pentose-1-phosphate.

Enzyme or complex: Purine nucleoside phosphorylase (Pnp, UniProt A6KEC5)